Coenzyme A biosynthesis in Natranaerovirga hydrolytica

Class: Cofactor biosynthesis. Proteins placed by automatic annotation (unreviewed entries).

Sub-pathway: CoA from (R)-pantothenate
Step 1 of 5: pantothenate kinase (EC 2.7.1.33). Genes: coaX (EDC19_2346, A0A4R1MEM0)
  (R)-pantothenate + ATP = (R)-4'-phosphopantothenate + ADP + H(+) [RHEA:16373]
Step 3 of 5: phosphopantothenoylcysteine decarboxylase (EC 4.1.1.36); phosphopantothenate--cysteine ligase (CTP) (EC 6.3.2.5). Genes: coaBC (EDC19_2650, A0A4R1MDS3)
  N-[(R)-4-phosphopantothenoyl]-L-cysteine + H(+) = (R)-4'-phosphopantetheine + CO2 [RHEA:16793]
  (R)-4'-phosphopantothenate + L-cysteine + CTP = N-[(R)-4-phosphopantothenoyl]-L-cysteine + CMP + diphosphate + H(+) [RHEA:19397]
Step 4 of 5: pantetheine-phosphate adenylyltransferase (EC 2.7.7.3). Genes: coaD (EDC19_0742, A0A4R1N0D9)
  (R)-4'-phosphopantetheine + ATP + H(+) = 3'-dephospho-CoA + diphosphate [RHEA:19801]
Step 5 of 5: dephospho-CoA kinase (EC 2.7.1.24). Genes: coaE (EDC19_0620, A0A4R1N045)
  3'-dephospho-CoA + ATP = ADP + CoA + H(+) [RHEA:18245]
